# RNA biosynthesis > RNA polymerase II-dependent transcription > transcription elongation > PAF1C transcription initiation and elongation complex

Organism: Vanilla planifolia
Source: MapMan bin assignment (PLAZA 5.0)

RNA biosynthesis > RNA polymerase II-dependent transcription > transcription elongation > PAF1C transcription initiation and elongation complex > component ELF7/PAF1 (2):
- HPP92_015196
- HPP92_015185

RNA biosynthesis > RNA polymerase II-dependent transcription > transcription elongation > PAF1C transcription initiation and elongation complex > component VIP4/LEO1 (1):
HPP92_018601

RNA biosynthesis > RNA polymerase II-dependent transcription > transcription elongation > PAF1C transcription initiation and elongation complex > component VIP5/RTF1 (1):
HPP92_024423

RNA biosynthesis > RNA polymerase II-dependent transcription > transcription elongation > PAF1C transcription initiation and elongation complex > component VIP6/CTR9 (5):
HPP92_026934, HPP92_007226, HPP92_006870, HPP92_012481, HPP92_006853

RNA biosynthesis > RNA polymerase II-dependent transcription > transcription elongation > PAF1C transcription initiation and elongation complex > component CDC73/PHP (1):
- HPP92_018620

RNA biosynthesis > RNA polymerase II-dependent transcription > transcription elongation > PAF1C transcription initiation and elongation complex > component VIP3/SKI8 (1):
HPP92_018271

Identifier: 15.3.5.1
Parent bin: RNA biosynthesis > RNA polymerase II-dependent transcription > transcription elongation
Child terms with annotated genes: RNA biosynthesis > RNA polymerase II-dependent transcription > transcription elongation > PAF1C transcription initiation and elongation complex > component ELF7/PAF1 (2); RNA biosynthesis > RNA polymerase II-dependent transcription > transcription elongation > PAF1C transcription initiation and elongation complex > component VIP4/LEO1 (1); RNA biosynthesis > RNA polymerase II-dependent transcription > transcription elongation > PAF1C transcription initiation and elongation complex > component VIP5/RTF1 (1); RNA biosynthesis > RNA polymerase II-dependent transcription > transcription elongation > PAF1C transcription initiation and elongation complex > component VIP6/CTR9 (5); RNA biosynthesis > RNA polymerase II-dependent transcription > transcription elongation > PAF1C transcription initiation and elongation complex > component CDC73/PHP (1); RNA biosynthesis > RNA polymerase II-dependent transcription > transcription elongation > PAF1C transcription initiation and elongation complex > component VIP3/SKI8 (1)
